Galactose metabolism in Sharpea azabuensis

Class: Carbohydrate metabolism. Proteins placed by automatic annotation (unreviewed entries).

Member: UDP-glucose--hexose-1-phosphate uridylyltransferase (EC 2.7.7.12). Genes: galT (SAMN04487834_10244, A0A1H6TMR2)
  alpha-D-galactose 1-phosphate + UDP-alpha-D-glucose = alpha-D-glucose 1-phosphate + UDP-alpha-D-galactose [RHEA:13989]
Member: UDP-glucose 4-epimerase (EC 5.1.3.2). Genes: SAMN04487834_10135 (A0A1H6S3G3)
  UDP-alpha-D-glucose = UDP-alpha-D-galactose [RHEA:22168]
